MapMan bin: RNA > regulation of transcription > MADS box transcription factor family
Species: Eucalyptus grandis
Database: MapMan bin assignment (MapMan 3, Phytozome 201)
Identifier: 27.3.24
Parent bin: RNA > regulation of transcription

Genes assigned to this bin (101):
- LOC104444075 (agamous-like MADS-box protein MADS9)
- LOC104453879 (agamous-like MADS-box protein MADS2)
- EUGRSUZ_C03830
- LOC104446742 (agamous-like MADS-box protein AGL62)
- LOC104456018 (agamous-like MADS-box protein AGL80)
- LOC104449296 (MADS-box protein SOC1)
- LOC104445074 (amylo-alpha-1, 6-glucosidase, 4-alpha-glucanotransferase)
- EUGRSUZ_E02827
- LOC104424376 (MADS-box protein AGL42)
- LOC104415767 (uncharacterized LOC104415767)
- LOC104415664 (agamous-like MADS-box protein MADS4)
- LOC104424370 (MADS-box protein AGL42)
- LOC104424379 (MADS-box protein SOC1-like)
- LOC104419869 (MADS-box transcription factor 23)
- LOC104452946 (MADS-box transcription factor 23)
- LOC104423906 (MADS-box protein GGM13)
- EUGRSUZ_B03515
- LOC104420808 (agamous-like MADS-box protein AGL62)
- LOC104446416 (agamous-like MADS-box protein AGL80)
- LOC104414102 (MADS-box transcription factor 27)
- LOC104424369 (MADS-box protein AGL42)
- LOC104449179 (MADS-box protein SVP)
- LOC104441818 (agamous-like MADS-box protein AGL19)
- LOC104446415 (agamous-like MADS-box protein AGL80)
- LOC104449174 (MADS-box protein JOINTLESS)
- LOC104444521 (agamous-like MADS-box protein AGL80)
- EUGRSUZ_F01350
- EGM2 (floral homeotic protein GLOBOSA-like)
- EUGRSUZ_L03029
- EUGRSUZ_B01369
- LOC104448801 (floral homeotic protein DEFICIENS)
- EUGRSUZ_I01870
- LOC104419682 (agamous-like MADS-box protein TM6)
- LOC104424378 (MADS-box protein SOC1-like)
- LOC104451810 (MADS-box transcription factor 23)
- LOC104415665 (MADS-box protein FLOWERING LOCUS C)
- EUGRSUZ_B03516
- LOC104426952 (MADS-box protein AGL42)
- LOC104424377 (MADS-box protein AGL42)
- LOC104417014 (MADS-box transcription factor 4)
- EUGRSUZ_E02866
- EUGRSUZ_H02508
- LOC104419444 (agamous-like MADS-box protein FUL-L)
- EUGRSUZ_H04750
- EUGRSUZ_E02873
- LOC104427759 (agamous-like MADS-box protein AGL82)
- EUGRSUZ_D02427
- LOC104420096 (agamous-like MADS-box protein AGL14)
- LOC104448025 (MADS-box protein SVP)
- LOC104443757 (MADS-box protein SOC1)
- EUGRSUZ_K00202
- EUGRSUZ_L00383
- LOC104446417 (agamous-like MADS-box protein AGL80)
- LOC104426061 (agamous-like MADS-box protein AGL82)
- EUGRSUZ_C01942
- EUGRSUZ_K00199
- LOC104455227 (agamous-like MADS-box protein AGL62)
- LOC104424368 (MADS-box protein AGL42)
- LOC120288510 (agamous-like MADS-box protein AGL62)
- EUGRSUZ_F02162
- EUGRSUZ_B03514
- EUGRSUZ_K00197
- EUGRSUZ_F02145
- EUGRSUZ_K00200
- LOC104423945 (MADS-box transcription factor 56)
- LOC104419861 (MADS-box transcription factor 27)
- LOC104425030 (amylo-alpha-1, 6-glucosidase, 4-alpha-glucanotransferase)
- LOC104418331 (MADS-box protein JOINTLESS)
- EUGRSUZ_I01846
- LOC104426036 (agamous-like MADS-box protein AP1)
- LOC104426951 (MADS-box protein AGL42)
- LOC104419864 (MADS-box transcription factor 23)
- LOC104442540 (agamous-like MADS-box protein AGL29)
- EUGRSUZ_E02824
- LOC104442541 (agamous-like MADS-box protein AGL29)
- LOC104442219 (MADS-box protein SOC1)
- LOC104446844 (uncharacterized LOC104446844)
- LOC104435028 (agamous-like MADS-box protein AGL80)
- LOC104451981 (agamous-like MADS-box protein AGL103)
- LOC104434374 (agamous-like MADS-box protein MADS2)
- EUGRSUZ_I02600
- LOC104446968 (agamous-like MADS-box protein AGL61)
- EUGRSUZ_H00917
- LOC104454587 (agamous-like MADS-box protein AGL15)
- LOC108956750 (agamous-like MADS-box protein AGL62)
- LOC104442539 (agamous-like MADS-box protein AGL29)
- LOC104429295 (agamous-like MADS-box protein AGL14)
- EUGRSUZ_I02048
- LOC104414145 (agamous-like MADS-box protein AGL82)
- LOC104417809 (agamous-like MADS-box protein AGL62)
- EUGRSUZ_K00201
- EUGRSUZ_L01183
- LOC104446983 (agamous-like MADS-box protein AGL61)
- LOC104424371 (MADS-box protein AGL42)
- EUGRSUZ_J03007
- EUGRSUZ_E01330
- LOC104420971 (truncated transcription factor CAULIFLOWER A)
- EUGRSUZ_L01236
- LOC104426147 (MADS-box transcription factor 23)
- LOC104419901 (agamous-like MADS-box protein AGL65)
- LOC104419868 (MADS-box transcription factor 23)
